One subsystem of EMBL GEMs Longilinea arvoryzae KOME 1, a genome-scale metabolic model of Longilinea arvoryzae KOME 1: 3 reactions and 3 genes.
The model file names no subsystems; reactions are grouped by the subsystem or pathway that their identifiers have in BiGG, VMH, KEGG or MetaCyc, so a group may be only a fragment of its pathway.

- ATP + Deoxyadenosine → ADP + DAMP + H+ in the cytosol. Deoxyadenosine kinase (EC 2.7.1.76), encoded by WP_075073533.1.
- ATP + Deoxyguanosine → ADP + DGMP + H+ in the cytosol. Deoxyguanosine kinase (EC 2.7.1.113, 2.7.1.145, 2.7.1.74), encoded by WP_075072262.1.
- ATP + IDP → ADP + ITP in the cytosol. Nucleoside diphosphate kinase  ATPIDP (EC 2.7.4.6), encoded by WP_075074000.1.

Genes: WP_075073533.1, WP_075072262.1, WP_075074000.1

Subsystem: Purine metabolism